Pentose phosphate pathway in Paenibacillus swuensis

Class: Carbohydrate degradation. Proteins placed by automatic annotation (unreviewed entries).

Sub-pathway: D-glyceraldehyde 3-phosphate and beta-D-fructose 6-phosphate from D-ribose 5-phosphate and D-xylulose 5-phosphate (non-oxidative stage)
Step 2 of 3: transaldolase (EC 2.2.1.2). Genes: tal (SY83_17025, A0A172TL43), tal (SY83_22185, A0A172TP68)
  D-sedoheptulose 7-phosphate + D-glyceraldehyde 3-phosphate = D-erythrose 4-phosphate + beta-D-fructose 6-phosphate [RHEA:17053]

Sub-pathway: D-ribulose 5-phosphate from D-glucose 6-phosphate (oxidative stage)
Step 1 of 3: glucose-6-phosphate dehydrogenase (NADP(+)) (EC 1.1.1.49); glucose-6-phosphate dehydrogenase [NAD(P)(+)] (EC 1.1.1.363). Genes: zwf (SY83_00625, A0A172TNI1)
  D-glucose 6-phosphate + NADP(+) = 6-phospho-D-glucono-1,5-lactone + NADPH + H(+) [RHEA:15841]
Step 3 of 3: phosphogluconate dehydrogenase (NADP(+)-dependent, decarboxylating) (EC 1.1.1.44). Genes: SY83_15385 (A0A172TK42)
  6-phospho-D-gluconate + NADP(+) = D-ribulose 5-phosphate + CO2 + NADPH [RHEA:10116]
